Glycerol degradation via glycerol kinase pathway in Theobroma cacao

Class: Polyol metabolism. Proteins placed by automatic annotation (unreviewed entries).

Sub-pathway: sn-glycerol 3-phosphate from glycerol
Step 1 of 1: glycerol kinase (EC 2.7.1.30). Genes: TCM_027288 (A0A061G8K8)
  glycerol + ATP = sn-glycerol 3-phosphate + ADP + H(+) [RHEA:21644]

Not placed at a step:
Other members. Genes: TCM_027288 (A0A061G912)
